One subsystem of KBase model GCF_000306765.2, a genome-scale metabolic model of Haloferax mediterranei ATCC 33500: 15 reactions and 17 genes.
The model file names no subsystems; reactions are grouped by the subsystem or pathway that their identifiers have in BiGG, VMH, KEGG or MetaCyc, so a group may be only a fragment of its pathway.

reaction | equation | compartment | EC | gene rule | PMID
5-Amino-2-oxopentanoate:2-oxoglutarate aminotransferase | 2-Oxoglutarate + L-histidinol-phosphate ⇌ L-Glutamate + imidazole acetol-phosphate | cytosol | 2.6.1.9 | hisC | -
N-Formimino-L-glutamate formiminohydrolase | L-Glutamate + Formamide → H2O + N-Formimino-L-glutamate | cytosol | 3.5.3.8 | hutG | -
1-(5-phospho-D-ribosyl)-ATP:diphosphate phospho-alpha-D-ribosyl-transferase | ATP + PRPP → PPi + H+ + Phosphoribosyl-ATP | cytosol | 2.4.2.17 | hisG | -
Phosphoribosyl-ATP pyrophosphohydrolase | H2O + Phosphoribosyl-ATP → PPi + 2 H+ + Phosphoribosyl-AMP | cytosol | 3.6.1.31 | hisI and hisE | -
1-(5-phospho-D-ribosyl)-AMP 1,6-hydrolase | H2O + Phosphoribosyl-AMP ⇌ phosphoribosylformiminoaicar-phosphate | cytosol | 3.5.4.19 | hisI and hisE | -
N-(5'-Phospho-D-ribosylformimino)-5-amino-1- (5''-phospho-D-ribosyl)-4-imidazolecarboxamide ketol-isomerase | H+ + phosphoribosylformiminoaicar-phosphate ⇌ phosphoribulosylformimino-AICAR-phosphate | cytosol | 5.3.1.16 | hisA | -
Imidazole-glycerol-3-phosphate synthase | L-Glutamine + phosphoribulosylformimino-AICAR-phosphate → L-Glutamate + 2 H+ + D-erythro-imidazol-glycerol-phosphate + AICAR | cytosol | 2.4.2.-, 4.1.3.-, 4.3.2.10 | hisF and hisH | -
D-erythro-1-(Imidazol-4-yl)glycerol 3-phosphate hydro-lyase | D-erythro-imidazol-glycerol-phosphate → H2O + imidazole acetol-phosphate | cytosol | 4.2.1.19 | hisB | -
L-Histidinol-phosphate phosphohydrolase | H2O + L-histidinol-phosphate → Phosphate + L-Histidinol | cytosol | 3.1.3.15 | HFX_RS09310 | -
L-Histidinol:NAD+ oxidoreductase | NAD + L-Histidinol ⇌ NADH + H+ + L-Histidinal | cytosol | 1.1.1.23 | hisD | -
L-Histidinal:NAD+ oxidoreductase | H2O + NAD + L-Histidinal → NADH + 2 H+ + L-Histidine | cytosol | 1.1.1.23 | hisD | -
L-histidine ammonia-lyase (urocanate-forming) | L-Histidine → NH3 + Urocanate | cytosol | 4.3.1.3 | hutH and hutH | -
4,5-Dihydro-4-oxo-5-imidazolepropanoate hydro-lyase | H+ + 4-Imidazolone-5-propanoate ⇌ H2O + Urocanate | cytosol | 4.2.1.49 | hutU | -
4-imidazolone-5-propanoate amidohydrolase | H2O + H+ + 4-Imidazolone-5-propanoate → N-Formimino-L-glutamate | cytosol | 3.5.2.7 | hutI | -
Imidazole acetaldehyde:NAD+ oxidoreductase | H2O + NAD + Imidazole acetaldehyde → NADH + 2 H+ + 4-Imidazoleacetate | cytosol | 1.2.1.3 | HFX_RS18470 and HFX_RS14985 and HFX_RS10340 | -

Subsystem: Histidine metabolism